Organism: Aquilegia oxysepala
Source: MapMan bin assignment (PLAZA 5.0)

Genes assigned to this bin (2):
- Aqoxy2G00660
- Aqoxy3G00356

MapMan bin: RNA processing > RNA modification > adenosine deamination > TAD2-TAD3 tRNA adenosine deaminase complex > component TAD2
Identifier: 16.5.1.2.1
Parent bin: RNA processing > RNA modification > adenosine deamination > TAD2-TAD3 tRNA adenosine deaminase complex
